MapMan bin: Protein homeostasis > ubiquitin-proteasome system > ubiquitin-fold protein conjugation > Cullin-based ubiquitylation complexes > CUL4-DDB1 E3 ubiquitin ligase complexes > substrate adaptor activities
Species: Populus trichocarpa
Database: MapMan bin assignment (PLAZA 5.0)
Identifier: 19.2.2.8.3.4
Parent bin: Protein homeostasis > ubiquitin-proteasome system > ubiquitin-fold protein conjugation > Cullin-based ubiquitylation complexes > CUL4-DDB1 E3 ubiquitin ligase complexes
Child terms with annotated genes: Protein homeostasis > ubiquitin-proteasome system > ubiquitin-fold protein conjugation > Cullin-based ubiquitylation complexes > CUL4-DDB1 E3 ubiquitin ligase complexes > substrate adaptor activities > substrate adaptor (OZS3) (1); Protein homeostasis > ubiquitin-proteasome system > ubiquitin-fold protein conjugation > Cullin-based ubiquitylation complexes > CUL4-DDB1 E3 ubiquitin ligase complexes > substrate adaptor activities > substrate adaptor (ABD1) (2); Protein homeostasis > ubiquitin-proteasome system > ubiquitin-fold protein conjugation > Cullin-based ubiquitylation complexes > CUL4-DDB1 E3 ubiquitin ligase complexes > substrate adaptor activities > substrate adaptor (ASG2) (2); Protein homeostasis > ubiquitin-proteasome system > ubiquitin-fold protein conjugation > Cullin-based ubiquitylation complexes > CUL4-DDB1 E3 ubiquitin ligase complexes > substrate adaptor activities > COP1-SPA substrate adaptor subcomplex (8)

Protein homeostasis > ubiquitin-proteasome system > ubiquitin-fold protein conjugation > Cullin-based ubiquitylation complexes > CUL4-DDB1 E3 ubiquitin ligase complexes > substrate adaptor activities > substrate adaptor (OZS3) (1):
- LOC7464411 (uncharacterized LOC7464411)

Protein homeostasis > ubiquitin-proteasome system > ubiquitin-fold protein conjugation > Cullin-based ubiquitylation complexes > CUL4-DDB1 E3 ubiquitin ligase complexes > substrate adaptor activities > substrate adaptor (ABD1) (2):
LOC7474983 LOC7470422

Protein homeostasis > ubiquitin-proteasome system > ubiquitin-fold protein conjugation > Cullin-based ubiquitylation complexes > CUL4-DDB1 E3 ubiquitin ligase complexes > substrate adaptor activities > substrate adaptor (ASG2) (2):
- Potri.002G103132
- LOC7486561 (protein ALTERED SEED GERMINATION 2)

Protein homeostasis > ubiquitin-proteasome system > ubiquitin-fold protein conjugation > Cullin-based ubiquitylation complexes > CUL4-DDB1 E3 ubiquitin ligase complexes > substrate adaptor activities > COP1-SPA substrate adaptor subcomplex (8):
LOC18095578, LOC18097053, LOC18097291, LOC7460821, LOC7468530, LOC7479329, LOC7485411, LOC7492759
